Peptidoglycan recycling in Blastochloris tepida

Class: Cell wall biogenesis. Proteins placed by automatic annotation (unreviewed entries).

Member: anhydro-N-acetylmuramic acid kinase (EC 2.7.1.170). Genes: anmK (BLTE_19340, A0A348G116)
  1,6-anhydro-N-acetyl-beta-muramate + ATP + H2O = N-acetyl-D-muramate 6-phosphate + ADP + H(+) [RHEA:24952]
